Chlorophyll cycle

Organism: Zoysia japonica
Source: Plant Reactome R-ZJA-1119320; GO: chlorophyll cycle (GO:0033354)

Inferred computationally, by protein orthology, from the curated rice pathway; names of forms and residue numbers follow that pathway's proteins.

Part of: Cofactor biosyntheses

Steps:

Step 1: chlorophyll a+diphosphate->chlorophyllide a+phytyl-PP
Inputs: chlorophyll a + PPi
Outputs: chlorophyllide a + phytyl-PP
Compartment: plastid stroma
Where:
  phytyl-PP = (E)-3,7,11,15-tetramethylhexadec-2-en-1-yl diphosphate